Wybutosine-tRNA(Phe) biosynthesis in Desmodus rotundus

Class: tRNA modification. Proteins placed by automatic annotation (unreviewed entries).

Member: tRNA 4-demethylwyosine synthase (AdoMet-dependent) (EC 4.1.3.44). Genes: K9ITW0
  N(1)-methylguanosine(37) in tRNA(Phe) + pyruvate + S-adenosyl-L-methionine = 4-demethylwyosine(37) in tRNA(Phe) + 5'-deoxyadenosine + L-methionine + CO2 + H2O [RHEA:36347]
Member: tRNA(Phe) 7-[(3-amino-3-carboxypropyl)-4-demethylwyosine(37)-N(4)]-methyltransferase (EC 2.1.1.282). Genes: K9IVE0
  4-demethyl-7-[(3S)-3-amino-3-carboxypropyl]wyosine(37) in tRNA(Phe) + S-adenosyl-L-methionine = 7-[(3S)-3-amino-3-carboxypropyl]wyosine(37) in tRNA(Phe) + S-adenosyl-L-homocysteine + H(+) [RHEA:36635]
Member: tRNA(Phe) [7-(3-amino-3-carboxypropyl)wyosine(37)-O]-methyltransferase (EC 2.1.1.290); tRNA(Phe) {7-[3-amino-3-(methoxycarbonyl)propyl]wyosine(37)-N}-methoxycarbonyltransferase (EC 2.3.1.231). Genes: K9IZ81
  7-[(3S)-3-amino-3-carboxypropyl]wyosine(37) in tRNA(Phe) + S-adenosyl-L-methionine = 7-[(3S)-(3-amino-3-methoxycarbonyl)propyl]wyosine(37) in tRNA(Phe) + S-adenosyl-L-homocysteine [RHEA:36903]
  7-[(3S)-(3-amino-3-methoxycarbonyl)propyl]wyosine(37) in tRNA(Phe) + S-adenosyl-L-methionine + CO2 = wybutosine(37) in tRNA(Phe) + S-adenosyl-L-homocysteine + 2 H(+) [RHEA:37119]
